# Protein biosynthesis > ribosome biogenesis > large ribosomal subunit (LSU) > LSU processome > 60S ribosomal subunit cytoplasmic maturation > maturation factor (Sdo1)

Organism: Setaria viridis
Source: MapMan bin assignment (PLAZA 5.0)

Genes assigned to this bin (1):
- LOC117861407 (uncharacterized LOC117861407)

Identifier: 17.1.2.2.3.5
Parent bin: Protein biosynthesis > ribosome biogenesis > large ribosomal subunit (LSU) > LSU processome > 60S ribosomal subunit cytoplasmic maturation
